Pathway: Homologous recombination - Marinobacter similis
KEGG pathway msx03440
Organism: Marinobacter similis (Prokaryotes > Bacteria > other Gammaproteobacteria > Marinobacter)
Projected from a reference pathway through KEGG orthologs, so not all of it need apply to this organism.
Class: Genetic Information Processing > Replication and repair

Genes
* AU14_13520: single-stranded DNA-binding protein [K03111]
* AU14_06735: recombinase RecF [K03629]
* AU14_09590: DNA repair protein RecO [K03584]
* ruvA (AU14_00725): Holliday junction DNA helicase RuvA [K03550]
* ruvB (AU14_00730): Holliday junction DNA helicase RuvB [K03551; EC 5.6.2.4]
* ruvC (AU14_00720): Holliday junction resolvase [K01159; EC 3.1.21.10]
* AU14_03385: hypothetical protein [K03581; EC 3.1.11.5]
* AU14_06725: DNA polymerase III subunit beta [K02338; EC 2.7.7.7]
* AU14_01175: DNA polymerase III subunit gamma/tau [K02343; EC 2.7.7.7]
* AU14_12160: DNA polymerase III subunit delta [K02340; EC 2.7.7.7]
* AU14_01585: DNA polymerase III subunit epsilon [K02342; EC 2.7.7.7]
* AU14_17265: DNA polymerase III subunit epsilon [K02342; EC 2.7.7.7]
* AU14_04385: DNA polymerase III subunit epsilon [K02342; EC 2.7.7.7]
* AU14_16965: DNA polymerase III subunit chi [K02339; EC 2.7.7.7]
* AU14_13900: primosomal protein N' [K04066; EC 5.6.2.4]
